Methylglyoxal degradation in Talaromyces amestolkiae

Class: Secondary metabolite metabolism. Proteins placed by automatic annotation (unreviewed entries).

Sub-pathway: (R)-lactate from methylglyoxal
Step 1 of 2: lactoylglutathione lyase (EC 4.4.1.5). Genes: BHQ10_008035 (A0A364L8B9)
  (R)-S-lactoylglutathione = methylglyoxal + glutathione [RHEA:19069]
Step 2 of 2: hydroxyacylglutathione hydrolase (EC 3.1.2.6). Genes: BHQ10_005717 (A0A364L1N0)
  an S-(2-hydroxyacyl)glutathione + H2O = a 2-hydroxy carboxylate + glutathione + H(+) [RHEA:21864]
